Glycine biosynthesis in Streptomyces albireticuli

Class: Amino-acid biosynthesis. Proteins placed by automatic annotation (unreviewed entries).

Sub-pathway: glycine from L-serine
Step 1 of 1: glycine hydroxymethyltransferase (EC 2.1.2.1). Genes: glyA (CK936_28055, A0A2A2D2S6), glyA (CK936_21905, A0A2A2D643)
  (6R)-5,10-methylene-5,6,7,8-tetrahydrofolate + glycine + H2O = (6S)-5,6,7,8-tetrahydrofolate + L-serine [RHEA:15481]
